# Glycine, serine and threonine metabolism - Oenococcus sicerae
KEGG pathway osi00260
Organism: Oenococcus sicerae (Prokaryotes > Bacteria > Bacilli > Oenococcus)
Genes are placed on KEGG's reference pathway by orthology. The organism may not use every step.
Only part of this genome's gene assignments is listed here.
Class: Metabolism > Amino acid metabolism

[Reactions]
4-Phospho-L-aspartate => L-Aspartate 4-semialdehyde. L-Aspartate 4-semialdehyde + Orthophosphate + NADP+ <=> 4-Phospho-L-aspartate + NADPH + H+ (R02291, EC 1.2.1.11). Catalysed by aspartate-semialdehyde dehydrogenase: DLJ48_06375.
Glycine <=> L-Serine. 5,10-Methylenetetrahydrofolate + Glycine + H2O <=> Tetrahydrofolate + L-Serine (R00945, EC 2.1.2.1). Catalysed by glycine hydroxymethyltransferase: DLJ48_06385.
Dihydrolipoylprotein => Lipoylprotein. Dihydrolipoylprotein + NAD+ <=> Lipoylprotein + NADH + H+ (R03815, EC 1.8.1.4). Catalysed by dihydrolipoyl dehydrogenase: lpdA (DLJ48_04695).
D-Glycerate => 2-Phospho-D-glycerate. D-Glycerate + ATP <=> 2-Phospho-D-glycerate + ADP (R08572, EC 2.7.1.165). Catalysed by glycerate 2-kinase: DLJ48_07115.
2-Phospho-D-glycerate <=> 3-Phospho-D-glycerate (R01518, EC 5.4.2.11). Catalysed by 2,3-bisphosphoglycerate-dependent phosphoglycerate mutase: gpmA (DLJ48_03820).
